One subsystem of EMBL GEMs Sporolactobacillus terrae DSM 11697, a genome-scale metabolic model of Sporolactobacillus terrae DSM 11697: 88 reactions and 48 genes.
The model file names no subsystems; reactions are grouped by the subsystem or pathway that their identifiers have in BiGG, VMH, KEGG or MetaCyc, so a group may be only a fragment of its pathway.

reaction | equation | compartment | EC | gene rule | PMID
2',3'-cyclic-nucleotide phosphodiesterase (UMP) (periplasm) | 2',3'-Cyclic UMP + H2O => 3'-UMP + H+ | periplasm | 3.1.4.16 | WP_028976174.1 | -
3'-nucleotidase (UMP) (periplasm) | 3'-UMP + H2O => Phosphate + Uridine | periplasm | 3.1.3.6 | WP_028976174.1 | -
2',3'-cyclic-nucleotide phosphodiesterase (CMP) (periplasm) | 2',3'-Cyclic CMP + H2O => 3'-cmp + H+ | periplasm | 3.1.4.16 | WP_028976174.1 | -
3'-nucleotidase (CMP) (periplasm) | 3'-cmp + H2O => Cytidine + Phosphate | periplasm | 3.1.3.6 | WP_028976174.1 | -
2',3'-cyclic-nucleotide phosphodiesterase (AMP) (periplasm) | 2',3'-Cyclic AMP + H2O => 3'-AMP + H+ | periplasm | 3.1.4.16 | WP_028976174.1 | -
3'-nucleotidase (AMP) (periplasm) | 3'-AMP + H2O => Adenosine + Phosphate | periplasm | 3.1.3.6 | WP_028976174.1 | -
2',3'-cyclic-nucleotide phosphodiesterase (GMP) (periplasm) | 2',3'-Cyclic GMP + H2O => 3'-GMP + H+ | periplasm | 3.1.4.16 | WP_028976174.1 | -
3'-nucleotidase (GMP) (periplasm) | 3'-GMP + H2O => Guanosine + Phosphate | periplasm | 3.1.3.6 | WP_028976174.1 | -
Adenylate kinase | AMP + ATP <=> 2 ADP | cytosol | 2.7.4.3 | WP_028977356.1 | -
ATP amine hydrolysis (spontaneous) | ATP + H+ + H2O => ITP + Ammonium | cytosol | 3.5.4.18 | none (spontaneous) | -
Nucleoside-triphosphatase (ITP) | H2O + ITP => H+ + IDP + Phosphate | cytosol | 3.6.1.5 | WP_028976373.1 or WP_028977919.1 | -
Nucleoside triphosphate pyrophosphorylase (itp) | H2O + ITP => H+ + IMP + Diphosphate | cytosol | 3.6.1.8 | WP_028976845.1 | -
Cytidylate kinase (CMP) | ATP + CMP <=> ADP + CDP | cytosol | 2.7.4.25 | WP_028976304.1 | -
Nucleoside-diphosphate kinase (ATP:CDP) | ATP + CDP <=> ADP + CTP | cytosol | 2.7.4.6 | WP_028976317.1 | -
Nucleoside-triphosphatase (CTP) | CTP + H2O => CDP + H+ + Phosphate | cytosol | 3.6.1.5 | WP_028977919.1 | -
Ribonucleoside-diphosphate reductase (CDP) | CDP + Reduced thioredoxin => DCDP + H2O + Oxidized thioredoxin | cytosol | 1.17.4.1 | WP_028976831.1 or (WP_028976017.1 and WP_051577795.1) | -
Cytidylate kinase (dCMP) | ATP + DCMP <=> ADP + DCDP | cytosol | 2.7.4.25 | WP_028976304.1 | -
Nucleoside-diphosphate kinase (ATP:dCDP) | ATP + DCDP <=> ADP + DCTP | cytosol | 2.7.4.6 | WP_028976317.1 | -
Ribonucleoside triphosphate reductase  CTP | CTP + Reduced thioredoxin => DCTP + H2O + Oxidized thioredoxin | cytosol | 1.17.4.2 | WP_028977166.1 | -
Diguanylate cyclase | 2 GTP => 2 Diphosphate + Cyclic diguanosine monophosphate | cytosol | - | WP_028976678.1 or WP_028976811.1 or WP_028977189.1 or WP_028977227.1 or WP_051577775.1 or WP_051577783.1 or WP_051577793.1 | -
GTP amine hydrolysis (spontaneous) | GTP + H+ + H2O => Ammonium + XTP | cytosol | - | none (spontaneous) | -
Nucleoside triphosphate pyrophosphorylase (xtp) | H2O + XTP => H+ + Diphosphate + Xanthosine 5'-phosphate | cytosol | 3.6.1.66 | WP_028976845.1 | -
5'-nucleotidase (XMP) | H2O + Xanthosine 5'-phosphate => Phosphate + Xanthosine | cytosol | 3.1.3.5 | WP_028976174.1 | -
Purine-nucleoside phosphorylase (Xanthosine) | Phosphate + Xanthosine <=> Alpha-D-Ribose 1-phosphate + Xanthine | cytosol | 2.4.2.1 | WP_028976265.1 or WP_028976273.1 | -
Purine-nucleoside phosphorylase (Adenosine) | Adenosine + Phosphate <=> Adenine + Alpha-D-Ribose 1-phosphate | cytosol | 2.4.2.1 | WP_028976265.1 or WP_028976273.1 | -
Adenine deaminase | Adenine + H+ + H2O => Hypoxanthine + Ammonium | cytosol | 3.5.4.2 | WP_028976167.1 or WP_028976200.1 or WP_037563310.1 or WP_051577920.1 | -
Hypoxanthine phosphoribosyltransferase (Hypoxanthine) | Hypoxanthine + 5-Phospho-alpha-D-ribose 1-diphosphate => IMP + Diphosphate | cytosol | 2.4.2.8 | WP_028977202.1 | -
Purine-nucleoside phosphorylase (Inosine) | Inosine + Phosphate <=> Hypoxanthine + Alpha-D-Ribose 1-phosphate | cytosol | 2.4.2.15 | WP_028976265.1 or WP_028976273.1 | -
Purine-nucleoside phosphorylase (Deoxyinosine) | Deoxyinosine + Phosphate <=> 2-Deoxy-D-ribose 1-phosphate + Hypoxanthine | cytosol | 2.4.2.4 | WP_028976265.1 or WP_028976273.1 | -
Deoxyuridine phosphorylase | Deoxyuridine + Phosphate <=> 2-Deoxy-D-ribose 1-phosphate + Uracil | cytosol | 2.4.2.4 | WP_028976265.1 or WP_028976273.1 or WP_028977117.1 | -
Purine-nucleoside phosphorylase (Deoxyadenosine) | Deoxyadenosine + Phosphate <=> 2-Deoxy-D-ribose 1-phosphate + Adenine | cytosol | 2.4.2.1 | WP_028976265.1 or WP_028976273.1 | -
Purine-nucleoside phosphorylase (Deoxyguanosine) | Deoxyguanosine + Phosphate <=> 2-Deoxy-D-ribose 1-phosphate + Guanine | cytosol | 2.4.2.4 | WP_028976265.1 or WP_028976273.1 | -
Thymidine phosphorylase | Phosphate + Thymidine <=> 2-Deoxy-D-ribose 1-phosphate + Thymine | cytosol | 2.4.2.4 | WP_028977117.1 | -
Guanine phosphoribosyltransferase | Guanine + 5-Phospho-alpha-D-ribose 1-diphosphate => GMP + Diphosphate | cytosol | 2.4.2.8 | WP_028975840.1 or WP_028976708.1 or WP_028977030.1 or WP_028977202.1 | -
Guanylate kinase (GMP:ATP) | ATP + GMP <=> ADP + GDP | cytosol | 2.7.4.8 | WP_028977910.1 | -
5'-nucleotidase (GMP) | GMP + H2O => Guanosine + Phosphate | cytosol | 3.1.3.5 | WP_028976174.1 | -
Purine-nucleoside phosphorylase (Guanosine) | Guanosine + Phosphate <=> Guanine + Alpha-D-Ribose 1-phosphate | cytosol | 2.4.2.15 | WP_028976265.1 or WP_028976273.1 | -
Pyrimidine-nucleoside phosphorylase (uracil) | Phosphate + Uridine <=> Alpha-D-Ribose 1-phosphate + Uracil | cytosol | 2.4.2.3 | WP_028977117.1 | -
Uracil phosphoribosyltransferase | 5-Phospho-alpha-D-ribose 1-diphosphate + Uracil => Diphosphate + UMP | cytosol | 2.4.2.9 | WP_028977896.1 or WP_028978001.1 | -
5'-nucleotidase (UMP) | H2O + UMP => Phosphate + Uridine | cytosol | 3.1.3.5 | WP_028975558.1 or WP_028976174.1 | -
Uridine kinase  ATPUridine | ATP + Uridine => ADP + H+ + UMP | cytosol | 2.7.1.48 | WP_028976735.1 | -
UMP kinase | ATP + UMP <=> ADP + UDP | cytosol | 2.7.4.4 | WP_010026100.1 or WP_028976304.1 | -
Uridine kinase (GTP:Uridine) | GTP + Uridine => GDP + H+ + UMP | cytosol | 2.7.1.48 | WP_028976735.1 | -
Adenine phosphoribosyltransferase | Adenine + 5-Phospho-alpha-D-ribose 1-diphosphate => AMP + Diphosphate | cytosol | 2.4.2.8 | WP_028975840.1 or WP_028976708.1 or WP_028977030.1 | -
Xanthine phosphoribosyltransferase | 5-Phospho-alpha-D-ribose 1-diphosphate + Xanthine => Diphosphate + Xanthosine 5'-phosphate | cytosol | 2.4.2.8 | WP_028975557.1 | -
Inosine hydrolase | H2O + Inosine => Hypoxanthine + D-Ribose | cytosol | 3.2.2.8 | WP_037564029.1 | -
Linear diguanylate phosphodiesterase | H2O + 5-Phosphoguanylyl(3->5)guanosine => 2 GMP + H+ | cytosol | - | - | -
Nucleoside-diphosphate kinase (ATP:GDP) | ATP + GDP <=> ADP + GTP | cytosol | 2.7.4.6 | WP_028976317.1 | -
Nucleoside-diphosphate kinase (ATP:UDP) | ATP + UDP <=> ADP + UTP | cytosol | 2.7.4.6 | WP_028976317.1 | -
Ribonucleoside triphosphate reductase  UTP | Reduced thioredoxin + UTP => DUTP + H2O + Oxidized thioredoxin | cytosol | 1.17.4.2 | WP_028977166.1 | -
Nucleoside-diphosphate kinase (ATP:dUDP) | ATP + DUDP <=> ADP + DUTP | cytosol | 2.7.4.6 | WP_028976317.1 | -
Nicotinate-nucleotide adenylyltransferase | ATP + H+ + Nicotinate D-ribonucleotide <=> Deamino-NAD+ + Diphosphate | cytosol | 2.7.7.18 | WP_028976749.1 | -
5'-nucleotidase (dCMP) | DCMP + H2O => Deoxycytidine + Phosphate | cytosol | 3.1.3.89 | WP_028976174.1 or WP_028978120.1 | -
Deoxycytidine deaminase | Deoxycytidine + H+ + H2O => Deoxyuridine + Ammonium | cytosol | 3.5.4.5 | WP_028976779.1 | -
Deoxyuridine kinase (ATP:Deoxyuridine) | ATP + Deoxyuridine => ADP + DUMP + H+ | cytosol | 2.7.1.21 | WP_028977993.1 | -
5'-nucleotidase (dUMP) | DUMP + H2O => Deoxyuridine + Phosphate | cytosol | 3.1.3.89 | WP_028975558.1 or WP_028976174.1 or WP_028978120.1 | -
Thymidylate synthase | DUMP + 5,10-Methylenetetrahydrofolate => 7,8-Dihydrofolate + DTMP | cytosol | 2.1.1.45 | WP_028975519.1 | -
DTMP kinase | ATP + DTMP <=> ADP + DTDP | cytosol | 2.7.4.9 | WP_028977047.1 | -
Nucleoside-diphosphate kinase (ATP:dTDP) | ATP + DTDP <=> ADP + DTTP | cytosol | 2.7.4.6 | WP_028976317.1 | -
5'-nucleotidase (dTMP) | DTMP + H2O => Phosphate + Thymidine | cytosol | 3.1.3.89 | WP_028975558.1 or WP_028976174.1 or WP_028978120.1 | -
Thymidine kinase (ATP:thymidine) | ATP + Thymidine => ADP + DTMP + H+ | cytosol | 2.7.1.21 | WP_028977993.1 | -
Uridylate kinase (dUMP) | ATP + DUMP <=> ADP + DUDP | cytosol | 2.7.4.9 | WP_010026100.1 or WP_028976304.1 or WP_028977047.1 | -
5'-nucleotidase (CMP) | CMP + H2O => Cytidine + Phosphate | cytosol | 3.1.3.91 | WP_028976174.1 | -
Cytidine deaminase | Cytidine + H+ + H2O => Ammonium + Uridine | cytosol | 3.5.4.5 | WP_028976779.1 | -
ATP:cytidine 5'-phosphotransferase | ATP + Cytidine => ADP + CMP + H+ | cytosol | 2.7.1.48 | WP_028976735.1 | -
Cytidine kinase (GTP) | Cytidine + GTP => CMP + GDP + H+ | cytosol | 2.7.1.48 | WP_028976735.1 | -
5'-nucleotidase (AMP) | AMP + H2O => Adenosine + Phosphate | cytosol | 3.1.3.5 | WP_028976174.1 | -
Adenosine kinase | Adenosine + ATP => ADP + AMP + H+ | cytosol | 2.7.1.74 | WP_028978149.1 | -
Nucleoside-triphosphatase (GTP) | GTP + H2O => GDP + H+ + Phosphate | cytosol | 3.6.5.6 | WP_028977919.1 | -
Nucleoside triphosphate pyrophosphorylase (gtp) | GTP + H2O => GMP + H+ + Diphosphate | cytosol | 3.6.1.8 | WP_028976386.1 or WP_028977560.1 | -
Ribonucleoside-diphosphate reductase (ADP) | ADP + Reduced thioredoxin => DADP + H2O + Oxidized thioredoxin | cytosol | 1.17.4.1 | WP_028976831.1 or (WP_028976017.1 and WP_051577795.1) | -
Deoxyadenylate kinase | ATP + DAMP <=> ADP + DADP | cytosol | 2.7.4.3 | WP_028975584.1 or WP_028977356.1 | -
Nucleoside-diphosphate kinase (ATP:dADP) | ATP + DADP <=> ADP + DATP | cytosol | 2.7.4.6 | WP_028976317.1 | -
DATP amine hydrolysis (spontaneous) | DATP + H+ + H2O => DITP + Ammonium | cytosol | - | none (spontaneous) | -
Nucleoside-triphosphatase (dITP) | DITP + H2O => DIDP + H+ + Phosphate | cytosol | - | WP_028976373.1 | -
Nucleoside triphosphate pyrophosphorylase (ditp) | DITP + H2O => DIMP + H+ + Diphosphate | cytosol | 3.6.1.66 | WP_028976845.1 | -
5'-nucleotidase (dIMP) | DIMP + H2O => Deoxyinosine + Phosphate | cytosol | - | WP_028978120.1 | -
Nucleoside triphosphate pyrophosphorylase (datp) | DATP + H2O => DAMP + H+ + Diphosphate | cytosol | 3.6.1.19 | WP_028976264.1 | -
5'-nucleotidase (dAMP) | DAMP + H2O => Deoxyadenosine + Phosphate | cytosol | 3.1.3.89 | WP_028976174.1 or WP_028978120.1 | -
Ribonucleoside-diphosphate reductase (ADP) (glutaredoxin) | ADP + Glutaredoxin (reduced) => DADP + Glutaredoxin (oxidized) + H2O | cytosol | - | - | -
Ribonucleoside-diphosphate reductase (GDP) | GDP + Reduced thioredoxin => DGDP + H2O + Oxidized thioredoxin | cytosol | 1.17.4.1 | WP_028976831.1 or (WP_028976017.1 and WP_051577795.1) | -
Deoxyguanylate kinase (dGMP:ATP) | ATP + DGMP <=> ADP + DGDP | cytosol | 2.7.4.8 | WP_028977910.1 | -
Nucleoside-diphosphate kinase (ATP:dGDP) | ATP + DGDP <=> ADP + DGTP | cytosol | 2.7.4.6 | WP_028976317.1 | -
Nucleoside triphosphate pyrophosphorylase (dgtp) | DGTP + H2O => DGMP + H+ + Diphosphate | cytosol | 3.6.1.19 | WP_028976386.1 or WP_028977560.1 | -
5'-nucleotidase (dGMP) | DGMP + H2O => Deoxyguanosine + Phosphate | cytosol | 3.1.3.89 | WP_028976174.1 or WP_028978120.1 | -
Ribonucleoside-diphosphate reductase (UDP) | Reduced thioredoxin + UDP => DUDP + H2O + Oxidized thioredoxin | cytosol | 1.17.4.1 | WP_028976831.1 or (WP_028976017.1 and WP_051577795.1) | -
Ribonucleoside triphosphate reductase  ATP | ATP + Reduced thioredoxin => DATP + H2O + Oxidized thioredoxin | cytosol | 1.17.4.2 | WP_028977166.1 | -
Ribonucleoside triphosphate reductase  GTP | GTP + Reduced thioredoxin => DGTP + H2O + Oxidized thioredoxin | cytosol | 1.17.4.2 | WP_028977166.1 | -

Subsystem: Nucleotide Salvage Pathway